Glycolate biosynthesis in Velazquezella soli

Class: Organic acid metabolism. Proteins placed by automatic annotation (unreviewed entries).

Sub-pathway: glycolate from 2-phosphoglycolate
Step 1 of 1: phosphoglycolate phosphatase (EC 3.1.3.18). Genes: F4695_000126 (A0A7X0MPJ4)
  2-phosphoglycolate + H2O = glycolate + phosphate [RHEA:14369]
